EMBL GEMs Thiohalospira halophila DSM 15071 HL3: Carbohydrates and related molecules
Organism: Thiohalospira halophila DSM 15071 HL3
3 reactions.
The model file names no subsystems; reactions are grouped by the subsystem or pathway that their identifiers have in BiGG, VMH, KEGG or MetaCyc, so a group may be only a fragment of its pathway.

1. Glyoxalate carboligase, EC 4.1.1.47
   2 Glyoxylate + H+ → CO2 + 2 Hydroxy 3 oxopropanoate  (cytosol)

2. 2 hydroxy 3 oxopropionate reductase  NAD, EC 1.1.1, 1.1.1.60
   (R)-Glycerate + NAD+ ⇌ H+ + NADH + 2 Hydroxy 3 oxopropanoate  (cytosol)

3. Methyl cis aconitase
   2-Methylcitrate ⇌ Methylisocitrate  (cytosol)